Erythritol degradation in Rhizobium album

Class: Carbohydrate metabolism. Proteins placed by automatic annotation (unreviewed entries).

Member: L-erythrulose-1-phosphate isomerase (EC 5.3.1.33). Genes: DEM27_27245 (A0A2U2DIE4), tpiA (DEM27_08720, A0A2U2DU20)
  L-erythrulose 1-phosphate = D-erythrulose 4-phosphate [RHEA:49588]
